Organism: Glycine soja. Proteins placed by automatic annotation (unreviewed entries).

Member: zeaxanthin epoxidase (EC 1.14.15.21). Genes: D0Y65_029072 (A0A445HXJ5)
  all-trans-zeaxanthin + 4 reduced [2Fe-2S]-[ferredoxin] + 2 O2 + 4 H(+) = all-trans-violaxanthin + 4 oxidized [2Fe-2S]-[ferredoxin] + 2 H2O [RHEA:32443]
Other members. Genes: D0Y65_046131 (A0A445G856)

Pathway: abscisate biosynthesis (plant hormone biosynthesis) in Glycine soja.
